# Apoptosis - Mastomys coucha (southern multimammate mouse)
KEGG pathway mcoc04210
Organism: Mastomys coucha (southern multimammate mouse) (Eukaryotes > Animals > Mammals > Rodents)
Genes are placed on KEGG's reference pathway by orthology. The organism may not use every step.
Class: Cellular Processes > Cell growth and death

Apoptosis is a genetically programmed process for the elimination of damaged or redundant cells by activation of caspases (aspartate-specific cysteine proteases). The onset of apoptosis is controlled by numerous interrelating processes. The 'extrinsic' pathway involves stimulation of members of the tumor necrosis factor (TNF) receptor subfamily, such as TNFRI, CD95/Fas or TRAILR (death receptors), located at the cell surface, by their specific ligands, such as TNF-alpha, FasL or TRAIL, respectively. The 'intrinsic' pathway is activated mainly by non-receptor stimuli, such as DNA damage, ER stress, metabolic stress, UV radiation or growth-factor deprivation. The central event in the 'intrinsic' pathway is the mitochondrial outer membrane permeabilization (MOMP), which leads to the release of cytochrome c. These two pathways converge at the level of effector caspases, such as caspase-3 and caspase-7. The third major pathway is initiated by the constituents of cytotoxic granules (e.g. Perforin and Granzyme B) that are released by CTLs (cytotoxic T-cells) and NK (natural killer) cells. Granzyme B, similarly to the caspases, cleaves its substrates after aspartic acid residues, suggesting that this protease has the ability to activate members of the caspase family directly. It is the balance between the pro-apoptotic and anti-apoptotic signals that eventually determines whether cells will undergo apoptosis, survive or proliferate. TNF family of ligands activates anti-apoptotic or cell-survival signals as well as apoptotic signals. NGF and Interleukin-3 promotes the survival, proliferation and differentiation of neurons or hematopoietic cells, respectively. Withdrawal of these growth factors leads to cell death, as described above.

Interactions and regulation (reference wiring, genes placed by orthology)
Tnfsf10 activates 116084931 [TNFRSF10A_B].
116084931 [TNFRSF10A_B] activates Fadd.
Fadd activates Casp8.
Casp8 activates Casp6, Casp3, Casp7/116104574 [CASP7] and Bid.
Casp6 inhibits Lmna/Lmnb2/Lmnb1 and Actb/Actg1/116099290 [ACTB_G1].
Casp7/116104574 [CASP7] inhibits Parp1 group (Parp1, Parp2, Parp3, Parp4) and Actb/Actg1/116099290 [ACTB_G1].
Casp3 inhibits Sptan1, Parp1 group, Dffa and Actb/Actg1/116099290 [ACTB_G1].
Faslg activates Fas.
Fas activates Fadd and Daxx.
Daxx activates Map3k5.
Map3k5 activates Mapk10/Mapk9/Mapk8 by phosphorylation.
Mapk10/Mapk9/Mapk8 inhibits Bcl2l1 and Bcl2 by phosphorylation.
Mapk10/Mapk9/Mapk8 activates Bid.
Mapk10/Mapk9/Mapk8 activates Bad, Jun and Fos by phosphorylation.
Bad inhibits Bcl2.
Bcl2 inhibits Bax and Bak1.
Bcl2l1 inhibits Bax and Bak1.
Fos induces expression of Tp53, Fas, Faslg, Bcl2l11 and Hrk.
Jun induces expression of Tp53, Fas, Faslg, Bcl2l11 and Hrk.
Cflar inhibits Casp8.
The complex of Traf2 + Ern1 activates Map3k5.
Eif2ak3 phosphorylates Eif2s1.
Eif2s1 activates Atf4.
Atf4 induces expression of Ddit3.
Ddit3 indirectly inhibits Bcl2l1 and Bcl2.
Calcium cation activates Capn1/Capn2.
Capn1/Capn2 activates 116073421 [CASP12].
116073421 [CASP12] activates Casp3 and Casp7/116104574 [CASP7].
Nol3 represses expression of Casp8.
116084385 [GZMB]/116084470 [GZMB]/116084677 [GZMB] inhibits Tubal3 group (Tubal3, Tuba8, 116088942 [TUBA], 116098456 [TUBA], 116099610 [TUBA], 116099794 [TUBA]), Mcl1, Lmna/Lmnb2/Lmnb1, Parp1 group and Dffa.
116084385 [GZMB]/116084470 [GZMB]/116084677 [GZMB] activates Casp3, Casp7/116104574 [CASP7], Casp8 and Bid.
Tnf activates Tnfrsf1a.
Tnfrsf1a activates the complex of Fadd + Tradd and the complex of Traf2 + Ripk1 + Tradd.
The complex of Fadd + Tradd activates Casp8.
Traf2 activates Dab2ip and Map3k14.
Dab2ip activates Map3k5.
Map3k14 activates Chuk/Ikbkb/Ikbkg by phosphorylation.
Chuk/Ikbkb/Ikbkg phosphorylates Nfkbia.
Nfkbia dissociates from Nfkb1/Rela.
Nfkb1/Rela induces expression of Ptpn13, Cflar, Xiap group (Xiap, Birc5, 116072766 [BIRC2_3], 116072810 [BIRC2_3]), Gadd45b/Gadd45g/Gadd45a, Traf1/Traf2, Bcl2l1 and Bcl2a1.
The complex of Casp2 + Pidd1 activates Bid.
Ctsb group (Ctsb, Ctsc, Ctsd, Ctsf, Ctsh, Ctsk, Ctso, Ctss, Ctsw, Ctsz, 116081960 [CTSL], 116082097 [CTSL], 116082227 [CTSL]) inhibits Bcl2l1, Bcl2 and Xiap group.
Ctsb group activates Bid.
Xiap group inhibits Casp9, Casp3 and Casp7/116104574 [CASP7].
Casp9 inhibits Parp1 group.
Casp9 activates Casp6, Casp3 and Casp7/116104574 [CASP7].
Mcl1 inhibits Bcl2l11.
Bcl2l11 inhibits Bcl2l1 and Bcl2.
Bcl2l11 activates Bax.
Diablo inhibits Xiap group.
Septin4 inhibits Xiap group.
Htra2 inhibits Xiap group.
Atm activates Tp53 by phosphorylation.
Tp53 induces expression of Bak1, Bax, Pidd1, Bid, Apaf1, Fas, 116084931 [TNFRSF10A_B], Bbc3 and Pmaip1.
Pmaip1 inhibits Bcl2 and Bcl2l1.
Bbc3 inhibits Bcl2 and Bcl2l1.
116090342 [CYC]/116098897 [CYC] activates Casp9.
116090342 [CYC]/116098897 [CYC] binds Apaf1.
Apaf1 activates Casp9.
Ngf activates 116093096 [NTRK1]/116094433 [NTRK1].
116093096 [NTRK1]/116094433 [NTRK1] indirectly activates Pik3cb group (Pik3cb, Pik3ca, Pik3cd, Pik3r2, Pik3r1, Pik3r3) and Kras/Nras.
Kras/Nras activates Raf1.
Raf1 activates Map2k1/Map2k2 by phosphorylation.
Map2k1/Map2k2 activates Mapk6/Mapk1/Mapk3 by phosphorylation.
Mapk6/Mapk1/Mapk3 indirectly induces expression of Bcl2.
Pik3cb group activates Phosphatidylinositol-3,4,5-trisphosphate.
Phosphatidylinositol-3,4,5-trisphosphate activates Pdpk1.
Pdpk1 activates Akt1/Akt2/Akt3 by phosphorylation.
Akt1/Akt2/Akt3 inhibits Bad by phosphorylation.
Akt1/Akt2/Akt3 activates Chuk/Ikbkb/Ikbkg by phosphorylation.
116078664 [IL3] activates Csf2rb/116078335 [IL3RA].
Csf2rb/116078335 [IL3RA] activates Kras/Nras.
Csf2rb/116078335 [IL3RA] indirectly activates Pik3cb group.

Genes
Mapk10 (116067982): mitogen-activated protein kinase 10 isoform X1 [K04440; EC 2.7.11.24]
Ptpn13 (116067986): tyrosine-protein phosphatase non-receptor type 13 isoform X1 [K02374]
Capn2 (116068107): calpain-2 catalytic subunit [K03853; EC 3.4.22.53]
Hrk (116068295): activator of apoptosis harakiri [K02512]
Diablo (116068395): diablo homolog, mitochondrial isoform X1 [K10522]
Actb (116068700): actin, cytoplasmic 1 [K05692]
Ikbkb (116069014): inhibitor of nuclear factor kappa-B kinase subunit beta [K07209; EC 2.7.11.10]
Casp3 (116069240): caspase-3 [K02187; EC 3.4.22.56]
Pik3r2 (116069491): phosphatidylinositol 3-kinase regulatory subunit beta [K02649]
Tradd (116070032): tumor necrosis factor receptor type 1-associated DEATH domain protein [K03171]
Nol3 (116070043): nucleolar protein 3 isoform X1 [K28177]
Faslg (116070785): tumor necrosis factor ligand superfamily member 6 [K04389]
Bcl2a1 (116072202): bcl-2-related protein A1 [K02162]
116072766: baculoviral IAP repeat-containing protein 3 isoform X1 [K16060]
116072810: baculoviral IAP repeat-containing protein 2 isoform X1 [K16060]
Ctsh (116072927): pro-cathepsin H [K01366; EC 3.4.22.16]
Parp3 (116072972): protein mono-ADP-ribosyltransferase PARP3 isoform X1 [K10798; EC 2.4.2.-]
Atm (116073222): serine-protein kinase ATM isoform X1 [K04728; EC 2.7.11.1]
116073421: caspase 12 [K04741; EC 3.4.22.-]
Mapk6 (116073648): mitogen-activated protein kinase 6 [K04371; EC 2.7.11.24]
Map2k1 (116073764): dual specificity mitogen-activated protein kinase kinase 1 [K04368; EC 2.7.12.2]
Pik3cb (116073929): phosphatidylinositol 4,5-bisphosphate 3-kinase catalytic subunit beta isoform isoform X1 [K00922; EC 2.7.1.153]
Tnf (116074547): tumor necrosis factor isoform X1 [K03156]
Prf1 (116074683): perforin-1 [K07818]
Bak1 (116075029): bcl-2 homologous antagonist/killer [K14021]
Daxx (116075120): death domain-associated protein 6 [K02308]
Itpr3 (116075536): inositol 1,4,5-trisphosphate receptor type 3 isoform X1 [K04960]
Apaf1 (116075741): apoptotic protease-activating factor 1 [K02084]
Lmnb2 (116075788): lamin-B2 isoform X1 [K07611]
Gadd45b (116075868): growth arrest and DNA damage-inducible protein GADD45 beta [K04402]
Map2k2 (116076013): dual specificity mitogen-activated protein kinase kinase 2 isoform X1 [K04369; EC 2.7.12.2]
Atf4 (116076129): cyclic AMP-dependent transcription factor ATF-4 [K04374]
Ddit3 (116076417): DNA damage-inducible transcript 3 protein [K04452]
Mapk9 (116076765): mitogen-activated protein kinase 9 isoform X1 [K04440; EC 2.7.11.24]
Ern1 (116076830): serine/threonine-protein kinase/endoribonuclease IRE1 isoform X1 [K08852; EC 2.7.11.1, 3.1.26.-]
Tp53 (116077116): cellular tumor antigen p53 isoform X1 [K04451]
Pdpk1 (116078189): 3-phosphoinositide-dependent protein kinase 1 isoform X1 [K06276; EC 2.7.11.1]
116078335: interleukin-3 receptor subunit alpha-like isoform X1 [K04737]
Birc5 (116078576): baculoviral IAP repeat-containing protein 5 [K08731]
116078664: interleukin 3 [K04736]
Actg1 (116078777): actin, cytoplasmic 2 [K05692]
Septin4 (116078954): septin-4 isoform X1 [K16943]
Xiap (116079101): E3 ubiquitin-protein ligase XIAP [K04725; EC 2.3.2.27]
Map3k14 (116079161): mitogen-activated protein kinase kinase kinase 14 [K04466; EC 2.7.11.25]
Akt1 (116079779): RAC-alpha serine/threonine-protein kinase [K04456; EC 2.7.11.1]
Eif2s1 (116080060): eukaryotic translation initiation factor 2 subunit 1 [K03237]
Aifm1 (116080318): apoptosis-inducing factor 1, mitochondrial isoform X1 [K04727; EC 1.-.-.-]
Nfkbia (116080443): NF-kappa-B inhibitor alpha [K04734]
Fos (116080518): proto-oncogene c-Fos [K04379]
Gadd45g (116081743): growth arrest and DNA damage-inducible protein GADD45 gamma [K04402]
116081960: cathepsin 7-like [K01365; EC 3.4.22.15]
116082097: cathepsin 7-like [K01365; EC 3.4.22.15]
116082227: cathepsin L1 [K01365; EC 3.4.22.15]
Csf2rb (116082509): cytokine receptor common subunit beta [K04738]
Ripk1 (116082569): receptor-interacting serine/threonine-protein kinase 1 [K02861; EC 2.7.11.1]
Tubal3 (116082583): tubulin alpha chain-like 3 [K07374]
Pik3r1 (116083721): phosphatidylinositol 3-kinase regulatory subunit alpha isoform X1 [K02649]
116084385: granzyme C [K01353; EC 3.4.21.79]
116084470: granzyme B [K01353; EC 3.4.21.79]
116084677: mast cell protease 8-like [K01353; EC 3.4.21.79]
116084931: tumor necrosis factor receptor superfamily member 10B-like [K04722]
Parp2 (116085061): poly [ADP-ribose] polymerase 2 isoform X1 [K10798, K28005; EC 2.4.2.-, 2.4.2.30]
Parp4 (116085105): protein mono-ADP-ribosyltransferase PARP4 isoform X1 [K10798; EC 2.4.2.-]
Mapk8 (116085336): mitogen-activated protein kinase 8 isoform X1 [K04440; EC 2.7.11.24]
Ctsb (116085396): cathepsin B isoform X1 [K01363; EC 3.4.22.1]
Mapk1 (116085641): mitogen-activated protein kinase 1 [K04371; EC 2.7.11.24]
Ikbkg (116086280): NF-kappa-B essential modulator isoform X1 [K07210]
Lmnb1 (116087182): lamin-B1 isoform X1 [K07611]
Pmaip1 (116087283): phorbol-12-myristate-13-acetate-induced protein 1 [K10131]
Cflar (116088466): CASP8 and FADD-like apoptosis regulator isoform X1 [K04724]
Casp8 (116088467): caspase-8 [K04398; EC 3.4.22.61]
116088942: tubulin alpha chain-like [K07374]
Traf2 (116089826): TNF receptor-associated factor 2 [K03173; EC 2.3.2.27]
Sptan1 (116089929): spectrin alpha chain, non-erythrocytic 1 isoform X1 [K06114]
Endog (116089938): endonuclease G, mitochondrial [K01173]
Traf1 (116090053): TNF receptor-associated factor 1 [K03172]
Dab2ip (116090069): disabled homolog 2-interacting protein isoform X1 [K19901]
116090342: cytochrome c [K08738]
Bcl2l11 (116090896): bcl-2-like protein 11 isoform X1 [K16341]
Bcl2l1 (116091179): bcl-2-like protein 1 [K04570]
Ctsz (116091501): cathepsin Z [K08568; EC 3.4.18.1]
Ctso (116093027): cathepsin O [K01374; EC 3.4.22.42]
116093096: high affinity nerve growth factor receptor [K03176; EC 2.7.10.1]
Lmna (116093130): lamin isoform X1 [K12641]
Ctsk (116093414): cathepsin K [K01371; EC 3.4.22.38]
Ctss (116093415): cathepsin S isoform X1 [K01368; EC 3.4.22.27]
Mcl1 (116093420): induced myeloid leukemia cell differentiation protein Mcl-1 [K02539]
Ngf (116093520): beta-nerve growth factor isoform X1 [K02582]
Nras (116093530): GTPase NRas [K07828]
Casp6 (116093781): caspase-6 isoform X1 [K04396; EC 3.4.22.59]
Nfkb1 (116093825): nuclear factor NF-kappa-B p105 subunit isoform X1 [K02580]
116094433: high affinity nerve growth factor receptor-like [K03176; EC 2.7.10.1]
Tnfsf10 (116095017): tumor necrosis factor ligand superfamily member 10 [K04721]
Pik3ca (116095058): phosphatidylinositol 4,5-bisphosphate 3-kinase catalytic subunit alpha isoform isoform X1 [K00922; EC 2.7.1.153]
Jun (116096245): transcription factor AP-1 [K04448]
Pik3r3 (116096465): phosphatidylinositol 3-kinase regulatory subunit gamma isoform X1 [K02649]
Casp9 (116096967): caspase-9 [K04399; EC 3.4.22.62]
Dffa (116097025): DNA fragmentation factor subunit alpha isoform X1 [K02310]
Pik3cd (116097037): phosphatidylinositol 4,5-bisphosphate 3-kinase catalytic subunit delta isoform isoform X1 [K00922; EC 2.7.1.153]
Dffb (116097105): DNA fragmentation factor subunit beta [K02311; EC 3.-.-.-]
Bcl2 (116097315): apoptosis regulator Bcl-2 [K02161]
Map3k5 (116097922): mitogen-activated protein kinase kinase kinase 5 [K04426; EC 2.7.11.25]
116098456: tubulin alpha chain-like [K07374]
Casp2 (116098811): caspase-2 isoform X1 [K02186; EC 3.4.22.55]
116098897: cytochrome c [K08738]
Gadd45a (116099018): growth arrest and DNA damage-inducible protein GADD45 alpha [K04402]
Eif2ak3 (116099053): eukaryotic translation initiation factor 2-alpha kinase 3 isoform X1 [K08860; EC 2.7.11.1]
Htra2 (116099123): serine protease HTRA2, mitochondrial isoform X1 [K08669; EC 3.4.21.108]
116099290: actin-85C-like [K05692]
Itpr1 (116099362): inositol 1,4,5-trisphosphate receptor type 1 isoform X1 [K04958]
Raf1 (116099433): RAF proto-oncogene serine/threonine-protein kinase isoform X1 [K04366; EC 2.7.11.1]
Bid (116099518): BH3-interacting domain death agonist isoform X1 [K04726]
Tuba8 (116099526): tubulin alpha-8 chain [K07374]
116099610: tubulin alpha-3 chain [K07374]
Tnfrsf1a (116099614): tumor necrosis factor receptor superfamily member 1A [K03158]
Kras (116099791): GTPase KRas isoform X1 [K07827]
116099794: tubulin alpha-3 chain [K07374]
Itpr2 (116099798): inositol 1,4,5-trisphosphate receptor type 2 [K04959]
Bbc3 (116101682): bcl-2-binding component 3 isoform X1 [K10132]
Akt2 (116101889): RAC-beta serine/threonine-protein kinase [K04456; EC 2.7.11.1]
Bax (116102201): apoptosis regulator BAX isoform X1 [K02159]
Ctsc (116102536): dipeptidyl peptidase 1 isoform X1 [K01275; EC 3.4.14.1]
Mapk3 (116102969): mitogen-activated protein kinase 3 [K04371; EC 2.7.11.24]
Pidd1 (116103221): p53-induced death domain-containing protein 1 isoform X1 [K10130]
Ctsd (116103240): cathepsin D [K01379; EC 3.4.23.5]
Fadd (116103283): FAS-associated death domain protein [K02373]
Ctsf (116103352): cathepsin F [K01373; EC 3.4.22.41]
Ctsw (116103390): cathepsin W isoform X1 [K08569; EC 3.4.22.-]
Rela (116103403): transcription factor p65 isoform X1 [K04735]
Capn1 (116103425): calpain-1 catalytic subunit [K01367; EC 3.4.22.52]
Bad (116103467): bcl2-associated agonist of cell death isoform X1 [K02158]
Fas (116103761): tumor necrosis factor receptor superfamily member 6 [K04390]
Chuk (116103881): inhibitor of nuclear factor kappa-B kinase subunit alpha isoform X1 [K04467; EC 2.7.11.10]
Casp7 (116104023): caspase-7 [K04397; EC 3.4.22.60]
Akt3 (116104026): RAC-gamma serine/threonine-protein kinase isoform X1 [K04456; EC 2.7.11.1]
116104574: caspase-7-like [K04397; EC 3.4.22.60]
Parp1 (116104693): poly [ADP-ribose] polymerase 1 [K24070; EC 2.4.2.30]

Compounds on the reference map, across all species
Hydrogen peroxide; Calcium cation; Sphingosine; Phosphatidylinositol-3,4,5-trisphosphate

Related pathways
MAPK signaling pathway; Calcium signaling pathway; NF-kappa B signaling pathway; p53 signaling pathway; Protein processing in endoplasmic reticulum; PI3K-Akt signaling pathway; Natural killer cell mediated cytotoxicity; TNF signaling pathway
